RNA biosynthesis > RNA polymerase II-dependent transcription > transcription elongation > SPT6-IWS1 transcription elongation complex
Zoysia japonica ssp. nagirizaki, MapMan bin assignment (PLAZA 5.0)

Identifier: 15.3.5.4
Parent bin: RNA biosynthesis > RNA polymerase II-dependent transcription > transcription elongation
Child terms with annotated genes: RNA biosynthesis > RNA polymerase II-dependent transcription > transcription elongation > SPT6-IWS1 transcription elongation complex > component SPT6 (1); RNA biosynthesis > RNA polymerase II-dependent transcription > transcription elongation > SPT6-IWS1 transcription elongation complex > component IWS1 (1)

RNA biosynthesis > RNA polymerase II-dependent transcription > transcription elongation > SPT6-IWS1 transcription elongation complex > component SPT6 (1):
Zjn_sc00027.1.g06000.1.am.mkhc

RNA biosynthesis > RNA polymerase II-dependent transcription > transcription elongation > SPT6-IWS1 transcription elongation complex > component IWS1 (1):
Zjn_sc00005.1.g05920.1.sm.mkhc
